Pathway: Acarbose and validamycin biosynthesis - Pantoea allii
KEGG pathway palt00525
Organism: Pantoea allii (Prokaryotes > Bacteria > Enterobacteria > Pantoea)
Derived from the reference map by orthology, which does not show that the pathway is active here.
Only part of this genome's gene assignments is listed here.
Class: Metabolism > Biosynthesis of other secondary metabolites

Reactions
* dTDP-glucose => dTDP-4-oxo-6-deoxy-D-glucose. dTDP-glucose <=> dTDP-4-oxo-6-deoxy-D-glucose + H2O (R06513, EC 4.2.1.46). Catalysed by dTDP-glucose 4,6-dehydratase: rfbB (ACRPH8_07940).
